Taurine and hypotaurine metabolism - Metarhizium brunneum
KEGG pathway mbrn00430
Organism: Metarhizium brunneum (Eukaryotes > Fungi > Ascomycetes > Sordariomycetes)
Projected from a reference pathway through KEGG orthologs, so not all of it need apply to this organism.
Class: Metabolism > Metabolism of other amino acids

Reactions:
Acetyl phosphate <=> Acetate. ATP + Acetate <=> ADP + Acetyl phosphate (R00315, EC 2.7.2.1). Catalysed by acetate kinase: G6M90_00g109250 (26243316).
L-Cysteine => 3-Sulfino-L-alanine. L-Cysteine + Oxygen <=> 3-Sulfino-L-alanine (R00893, EC 1.13.11.20). Catalysed by cysteine dioxygenase: CDO1 (26237585).
L-Cysteate => Taurine. L-Cysteate <=> Taurine + CO2 (R01682, EC 4.1.1.15). Catalysed by glutamate decarboxylase: dtxS4_0 (26238285), dtxS4_1 (26240301), GAD_0 (26244068), GAD_1 (26245569), dtxS4_2 (26247526).
L-Glutamate => 2-Oxoglutarate. L-Glutamate + NAD+ + H2O <=> 2-Oxoglutarate + Ammonia + NADH + H+ (R00243, EC 1.4.1.2). Catalysed by glutamate dehydrogenase: gdh-1 (26240084).
Taurine => 5-L-Glutamyl-taurine. (5-L-Glutamyl)-peptide + Taurine <=> Peptide + 5-L-Glutamyl-taurine (R01687, EC 2.3.2.2). Catalysed by gamma-glutamyltranspeptidase / glutathione hydrolase: GGT (26238910), GGT (26241867), ywrD_0 (26245830), GGT (26247237), ywrD_1 (26247270).
3-Sulfino-L-alanine => Hypotaurine. 3-Sulfino-L-alanine <=> Hypotaurine + CO2 (R02466, EC 4.1.1.15). Catalysed by glutamate decarboxylase: dtxS4_0, dtxS4_1, GAD_0, GAD_1, dtxS4_2.
Hypotaurine => Taurine. Hypotaurine + NADPH + H+ + Oxygen <=> Taurine + NADP+ + H2O (R12959, EC 1.8.1.-). Catalysed by dimethylaniline monooxygenase (N-oxide forming) / hypotaurine monooxygenase: aurF_1 (26240187).
